A KEGG organism pathway
Organism: Pseudomonas alloputida (Prokaryotes > Bacteria > other Gammaproteobacteria > Pseudomonas)
Genes are placed on KEGG's reference pathway by orthology. The organism may not use every step.

Reactions:
  3-Oxo-OPC8-CoA => OPC6-CoA. OPC6-CoA + Acetyl-CoA <=> CoA + 3-Oxo-OPC8-CoA (R07891, EC 2.3.1.16). Catalysed by acetyl-CoA acyltransferase: fadA (LU682_020265).
  3-Oxo-OPC6-CoA => OPC4-CoA. OPC4-CoA + Acetyl-CoA <=> CoA + 3-Oxo-OPC6-CoA (R07895, EC 2.3.1.16). Catalysed by acetyl-CoA acyltransferase: fadA.
  3-Oxo-OPC4-CoA => (+)-7-Isojasmonic acid CoA. (+)-7-Isojasmonic acid CoA + Acetyl-CoA <=> CoA + 3-Oxo-OPC4-CoA (R07899, EC 2.3.1.16). Catalysed by acetyl-CoA acyltransferase: fadA.

The pathway described above: alpha-Linolenic acid metabolism - Pseudomonas alloputida
KEGG pathway pald00592
Class: Metabolism > Lipid metabolism
